MapMan bin: Protein modification > phosphorylation > TKL protein kinase superfamily > MLK protein kinase families > protein kinase (MLK-I)
Species: Eragrostis curvula
Database: MapMan bin assignment (PLAZA 5.0)
Identifier: 18.4.1.31.1
Parent bin: Protein modification > phosphorylation > TKL protein kinase superfamily > MLK protein kinase families

Genes assigned to this bin (1):
- EJB05_17782
